Pathway: Chlorocyclohexane and chlorobenzene degradation - Prescottella defluvii
KEGG pathway pdef00361
Organism: Prescottella defluvii (Prokaryotes > Bacteria > Actinomycetota > Prescottella)
Derived from the reference map by orthology, which does not show that the pathway is active here.
Only part of this genome's gene assignments is listed here.
Class: Metabolism > Xenobiotics biodegradation and metabolism

[Reactions]
2,5-Dichloro-carboxymethylenebut-2-en-4-olide => 2,5-Dichloro-4-oxohex-2-enedioate. 2,5-Dichloro-carboxymethylenebut-2-en-4-olide + H2O <=> 2,5-Dichloro-4-oxohex-2-enedioate (R06835, EC 3.1.1.45). Catalysed by carboxymethylenebutenolidase: P9209_28540.
Chloroacetic acid => Glycolate. Chloroacetic acid + H2O <=> Glycolate + Hydrochloric acid (R05287, EC 3.8.1.3). Catalysed by haloacetate dehalogenase: P9209_06015.
cis-2-Chloro-4-carboxymethylenebut-2-en-1,4-olide => 2-Chloromaleylacetate. cis-2-Chloro-4-carboxymethylenebut-2-en-1,4-olide + H2O <=> 2-Chloromaleylacetate (R05511, EC 3.1.1.45). Catalysed by carboxymethylenebutenolidase: P9209_28540.
trans-4-Carboxymethylenebut-2-en-4-olide => 2-Maleylacetate. trans-4-Carboxymethylenebut-2-en-4-olide + H2O <=> 2-Maleylacetate (R06838, EC 3.1.1.45). Catalysed by carboxymethylenebutenolidase: P9209_28540.
4-Chlorocatechol => 3-Chloro-cis,cis-muconate. 4-Chlorocatechol + Oxygen <=> 3-Chloro-cis,cis-muconate (R04258, EC 1.13.11.1). Catalysed by catechol 1,2-dioxygenase: catA (P9209_24900).
cis-4-Carboxymethylenebut-2-en-4-olide => 2-Maleylacetate. cis-4-Carboxymethylenebut-2-en-4-olide + H2O <=> 2-Maleylacetate (R03893, EC 3.1.1.45). Catalysed by carboxymethylenebutenolidase: P9209_28540.
3-Chloro-cis,cis-muconate => Protoanemonin. 3-Chloro-cis,cis-muconate <=> Protoanemonin + Hydrochloric acid + CO2 (R05390, EC 5.5.1.1). Catalysed by muconate cycloisomerase: P9209_24895.
Protoanemonin => cis-Acetylacrylate. Protoanemonin + H2O <=> cis-Acetylacrylate (R05510, EC 3.1.1.45). Catalysed by carboxymethylenebutenolidase: P9209_28540.
Tetrachlorocatechol => Tetrachloro-cis,cis-muconate. Tetrachlorocatechol + Oxygen <=> Tetrachloro-cis,cis-muconate (R09134, EC 1.13.11.1). Catalysed by catechol 1,2-dioxygenase: catA.
2,3,5-Trichlorodienelactone => 2,3,5-Trichloromaleylacetate. 2,3,5-Trichlorodienelactone + H2O <=> 2,3,5-Trichloromaleylacetate (R09136, EC 3.1.1.45). Catalysed by carboxymethylenebutenolidase: P9209_28540.
